Fatty acid biosynthesis in Corallococcus carmarthensis

Class: Lipid metabolism. Proteins placed by automatic annotation (unreviewed entries).

Member: enoyl-[acyl-carrier-protein] reductase (NADH) (EC 1.3.1.9). Genes: fabI (D7X32_35890, A0A3A8JL71)
  a 2,3-saturated acyl-[ACP] + NAD(+) = a (2E)-enoyl-[ACP] + NADH + H(+) [RHEA:10240]
Member: beta-ketoacyl-[acyl-carrier-protein] synthase III (EC 2.3.1.180). Genes: fabH (D7X32_20020, A0A3A8KBD6)
  malonyl-[ACP] + acetyl-CoA + H(+) = 3-oxobutanoyl-[ACP] + CO2 + CoA [RHEA:12080]
Member: 3-oxoacyl-[acyl-carrier-protein] reductase (EC 1.1.1.100). Genes: fabG (D7X32_20030, A0A3A8K026)
  a (3R)-hydroxyacyl-[ACP] + NADP(+) = a 3-oxoacyl-[ACP] + NADPH + H(+) [RHEA:17397]
Member: beta-ketoacyl-[acyl-carrier-protein] synthase I (EC 2.3.1.41); beta-ketoacyl-[acyl-carrier-protein] synthase II (EC 2.3.1.179). Genes: fabF (D7X32_20040, A0A3A8KB02), fabF (D7X32_10690, A0A3A8KPZ1)
  a fatty acyl-[ACP] + malonyl-[ACP] + H(+) = a 3-oxoacyl-[ACP] + holo-[ACP] + CO2 [RHEA:22836]
  (9Z)-hexadecenoyl-[ACP] + malonyl-[ACP] + H(+) = 3-oxo-(11Z)-octadecenoyl-[ACP] + holo-[ACP] + CO2 [RHEA:55040]
Other members. Genes: accB (D7X32_13620, A0A3A8K647), acpP (D7X32_20035, A0A3A8KHX7)
